L-proline biosynthesis in Thiohalomonas denitrificans

Class: Amino-acid biosynthesis. Proteins placed by automatic annotation (unreviewed entries).

Sub-pathway: L-glutamate 5-semialdehyde from L-glutamate
Step 1 of 2: glutamate 5-kinase (EC 2.7.2.11). Genes: proB (SAMN03097708_00554, A0A1G5PRJ4)
  L-glutamate + ATP = L-glutamyl 5-phosphate + ADP [RHEA:14877]
Step 2 of 2: glutamate-5-semialdehyde dehydrogenase (EC 1.2.1.41). Genes: proA (SAMN03097708_00501, A0A1G5PMU5)
  L-glutamate 5-semialdehyde + phosphate + NADP(+) = L-glutamyl 5-phosphate + NADPH + H(+) [RHEA:19541]

Sub-pathway: L-proline from L-glutamate 5-semialdehyde
Step 1 of 1: pyrroline-5-carboxylate reductase (EC 1.5.1.2). Genes: proC (SAMN03097708_02227, A0A1G5QK27)
  L-proline + NAD(+) = (S)-1-pyrroline-5-carboxylate + NADH + 2 H(+) [RHEA:14105]
  L-proline + NADP(+) = (S)-1-pyrroline-5-carboxylate + NADPH + 2 H(+) [RHEA:14109]
